Organism: Arabidopsis thaliana
Source: MapMan bin assignment (PLAZA 5.0)

Genes assigned to this bin (2):
- NPR1 (regulatory protein (NPR1))
- AT4G26120 (Ankyrin repeat family protein / BTB/POZ domain-containing protein)

MapMan bin: External stimuli response > pathogen > defense mechanisms > systemic acquired resistance (SAR) > regulatory protein (NPR1)
Identifier: 26.9.3.1.1
Parent bin: External stimuli response > pathogen > defense mechanisms > systemic acquired resistance (SAR)
